Organism: Lactococcus lactis 1064-C11
Source: Lactococcus_lactis_1064_C11_PGDB PathoLogic 1.0 (computationally predicted pathway/genome database)

Steps:
1. S-adenosyl-L-homocysteine + H2O => S-ribosyl-L-homocysteine + adenine (EC 3.2.2.9)
   enzyme: 5'-methylthioadenosine/S-adenosylhomocysteine nucleosidase, encoded by mtnN (PPHIGDPK_02350)
2. S-ribosyl-L-homocysteine => L-homocysteine + autoinducer 2 (EC 4.4.1.21)
   enzyme: S-ribosylhomocysteine lyase, encoded by luxS (PPHIGDPK_01080)
3. 5-methyltetrahydropteroyl tri-L-glutamate + L-homocysteine => tetrahydropteroyl tri-L-glutamate + L-methionine (EC 2.1.1.14)
   enzyme: 5-methyltetrahydropteroyltriglutamate-- homocysteine methyltransferase, encoded by metE_1 (PPHIGDPK_01346), metE_2 (PPHIGDPK_02079)
4. ATP + L-methionine + H2O => S-adenosyl-L-methionine + phosphate + diphosphate (EC 2.5.1.6)
   no enzyme is linked to this step in the database

Genes (4): mtnN, luxS, metE_1, metE_2

This is the pathway S-adenosyl-L-methionine salvage I

Identifier: PWY-6151
Synonyms: SAM cycle; activated methyl cycle; AMC; S-adenosyl-L-methionine cycle I
Pathway class: S-adenosyl-L-methionine Biosynthesis
Linked pathways: autoinducer 2 -> autoinducer AI-2 biosynthesis I
Evidence: computational
